Amino acid metabolism > biosynthesis > shikimate family > tryptophan > anthranilate synthase heterodimer > subunit alpha
Setaria viridis, MapMan bin assignment (PLAZA 5.0)

Identifier: 4.1.5.3.1.1
Parent bin: Amino acid metabolism > biosynthesis > shikimate family > tryptophan > anthranilate synthase heterodimer

Genes assigned to this bin (2):
- LOC117838806 (anthranilate synthase alpha subunit 1, chloroplastic)
- LOC117837918 (anthranilate synthase alpha subunit 2, chloroplastic)
